One subsystem of AGORA2 Aeromonas hydrophila AH10, a genome-scale metabolic model of Aeromonas hydrophila AH10, version 2.01: 22 reactions and 20 genes.

reaction | equation | compartment | EC | gene rule | PMID
4-amino-4-deoxychorismate synthase | chorismate + L-glutamine => 4-amino-4-deoxychorismate + L-glutamate | cytosol | 2.6.1.85 | Aeromonas_hydrophila_AH10__.RAST.CDS.1144 or Aeromonas_hydrophila_AH10__.RAST.CDS.1435 or Aeromonas_hydrophila_AH10__.RAST.CDS.2504 | -
4-aminobenzoate synthase | 4-amino-4-deoxychorismate => 4-Aminobenzoate + H+ + Pyruvate | cytosol | 4.1.3.38 | Aeromonas_hydrophila_AH10__.RAST.CDS.2306 | -
dihydropteroate synthase | 2-Amino-4-hydroxy-6-hydroxymethyl-7,8-dihydropteridine + 4-Aminobenzoate => Dihydropteroate + H2O | cytosol | 2.5.1.15 | Aeromonas_hydrophila_AH10__.RAST.CDS.1012 | -
dihydrofolate synthase | ATP + Dihydropteroate + L-glutamate => ADP + 7,8-Dihydrofolate + H+ + phosphate | cytosol | 6.3.2.12 | Aeromonas_hydrophila_AH10__.RAST.CDS.1685 and Aeromonas_hydrophila_AH10__.RAST.CDS.1685 | -
dihydrofolate reductase | 7,8-Dihydrofolate + NADP+ <=> Folate + NADPH | cytosol | 1.5.1.3 | Aeromonas_hydrophila_AH10__.RAST.CDS.265 or Aeromonas_hydrophila_AH10__.RAST.CDS.942 | -
Dihydrofolate Reductase | 7,8-Dihydrofolate + H+ + NADPH <=> NADP+ + 5,6,7,8-Tetrahydrofolate | cytosol | 1.5.1.3 | Aeromonas_hydrophila_AH10__.RAST.CDS.265 or Aeromonas_hydrophila_AH10__.RAST.CDS.942 | -
TetrahydrofolateL-glutamate gamma-ligase (ADP-forming) | ATP + L-glutamate + 5,6,7,8-Tetrahydrofolate => ADP + H+ + phosphate + Tetrahydrofolyl-[Glu](2) | cytosol | 6.3.2.17 | Aeromonas_hydrophila_AH10__.RAST.CDS.1685 and Aeromonas_hydrophila_AH10__.RAST.CDS.1685 | -
Formate-Tetrahydrofolate Ligase | ATP + Formate + 5,6,7,8-Tetrahydrofolate => 10-Formyltetrahydrofolate + ADP + phosphate | cytosol | 6.3.2.17 | Aeromonas_hydrophila_AH10__.RAST.CDS.3006 | -
Folylpolyglutamate Synthetase (10Fthf) | 10-Formyltetrahydrofolate + ATP + 4 L-glutamate => 10-formyltetrahydrofolate-[Glu](5) + ADP + 3 H2O + H+ + phosphate | cytosol | 6.3.2.17 | Aeromonas_hydrophila_AH10__.RAST.CDS.1685 and Aeromonas_hydrophila_AH10__.RAST.CDS.1685 | -
formyltetrahydrofolate deformylase | 10-Formyltetrahydrofolate + H2O => Formate + H+ + 5,6,7,8-Tetrahydrofolate | cytosol | 3.5.1.10 | Aeromonas_hydrophila_AH10__.RAST.CDS.3345 | -
Methenyltetrahydrofolate Cyclohydrolase | H2O + 5,10-Methenyltetrahydrofolate <=> 10-Formyltetrahydrofolate + H+ | cytosol | 3.5.4.9 | Aeromonas_hydrophila_AH10__.RAST.CDS.3006 or (Aeromonas_hydrophila_AH10__.RAST.CDS.2665 and Aeromonas_hydrophila_AH10__.RAST.CDS.2665) | -
dihydropteroate synthase | 2-Amino-4-hydroxy-6-hydroxymethyl-7,8-dihydropteridine diphosphate + 4-Aminobenzoate => Dihydropteroate + Diphosphate | cytosol | 2.5.1.15 | Aeromonas_hydrophila_AH10__.RAST.CDS.1012 | -
alkaline phosphatase (Dihydroneopterin) | 7,8-dihydroneopterin 3-triphosphate(4-) + 3 H2O => Dihydroneopterin + 2 H+ + 3 phosphate | cytosol | 3.1.3.1 | Aeromonas_hydrophila_AH10__.RAST.CDS.1562 or Aeromonas_hydrophila_AH10__.RAST.CDS.1563 | -
dihydroneopterin aldolase | Dihydroneopterin => 2-Amino-4-hydroxy-6-hydroxymethyl-7,8-dihydropteridine + glycolaldehyde | cytosol | 4.1.2.25 | Aeromonas_hydrophila_AH10__.RAST.CDS.485 | -
2-amino-4-hydroxy-6-hydroxymethyldihydropteridine diphosphokinase | 2-Amino-4-hydroxy-6-hydroxymethyl-7,8-dihydropteridine + ATP => 2-Amino-4-hydroxy-6-hydroxymethyl-7,8-dihydropteridine diphosphate + AMP + H+ | cytosol | 2.7.6.3 | Aeromonas_hydrophila_AH10__.RAST.CDS.484 or Aeromonas_hydrophila_AH10__.RAST.CDS.266 or Aeromonas_hydrophila_AH10__.RAST.CDS.789 | -
5-Formethyltetrahydrofolate Cyclo-Ligase | 5-formyltetrahydrofolate(2-) + ATP => ADP + 5,10-Methenyltetrahydrofolate + phosphate | cytosol | 6.3.3.2 | Aeromonas_hydrophila_AH10__.RAST.CDS.1628 | -
Methylenetetrahydrofolate Dehydrogenase (NADP) | 5,10-Methylenetetrahydrofolate + NADP+ <=> 5,10-Methenyltetrahydrofolate + NADPH | cytosol | 1.5.1.5 | Aeromonas_hydrophila_AH10__.RAST.CDS.2665 and Aeromonas_hydrophila_AH10__.RAST.CDS.2665 | -
methylenetetrahydrofolate reductase NADPH2 | 5-Methyltetrahydrofolate + NADP+ <=> 2 H+ + 5,10-Methylenetetrahydrofolate + NADPH | cytosol | 1.5.1.20 | Aeromonas_hydrophila_AH10__.RAST.CDS.386 | -
GTP 7, 8-8, 9-Dihydrolase | GTP + H2O => Formamidopyrimidine nucleoside triphosphate | cytosol | 3.5.4.16 | Aeromonas_hydrophila_AH10__.RAST.CDS.3008 | -
Formamidopyrimidine Nucleoside Triphosphate 7, 8-8, 9-Dihydrolase | Formamidopyrimidine nucleoside triphosphate + H2O => 2,5-Diaminopyrimidine nucleoside triphosphate + Formate + H+ | cytosol | 3.5.4.16 | Aeromonas_hydrophila_AH10__.RAST.CDS.3008 | -
GTP 7, 8-8, 9-Dihydrolase | 2,5-Diaminopyrimidine nucleoside triphosphate => 2,5-Diamino-6-(5-triphosphoryl-3,4-trihydroxy-2-oxopentyl)- amino-4-oxopyrimidine | cytosol | 3.5.4.16 | Aeromonas_hydrophila_AH10__.RAST.CDS.3008 | -
2-Amino-4-Hydroxy-6- (Erythro-1, 2, 3-Trihydroxypropyl) Dihydropteridine Triphosphate 7, 8-8, 9-Dihydrolase | 7,8-dihydroneopterin 3-triphosphate(4-) + H2O => 2,5-Diamino-6-(5-triphosphoryl-3,4-trihydroxy-2-oxopentyl)- amino-4-oxopyrimidine | cytosol | 3.5.4.16 | Aeromonas_hydrophila_AH10__.RAST.CDS.3008 | -

Genes: Aeromonas_hydrophila_AH10__.RAST.CDS.2306, Aeromonas_hydrophila_AH10__.RAST.CDS.1144, Aeromonas_hydrophila_AH10__.RAST.CDS.1435, Aeromonas_hydrophila_AH10__.RAST.CDS.2504, Aeromonas_hydrophila_AH10__.RAST.CDS.1562, Aeromonas_hydrophila_AH10__.RAST.CDS.1563, Aeromonas_hydrophila_AH10__.RAST.CDS.265, Aeromonas_hydrophila_AH10__.RAST.CDS.942, Aeromonas_hydrophila_AH10__.RAST.CDS.1685, Aeromonas_hydrophila_AH10__.RAST.CDS.485, Aeromonas_hydrophila_AH10__.RAST.CDS.1012, Aeromonas_hydrophila_AH10__.RAST.CDS.1628, Aeromonas_hydrophila_AH10__.RAST.CDS.3345, Aeromonas_hydrophila_AH10__.RAST.CDS.3006, Aeromonas_hydrophila_AH10__.RAST.CDS.484, Aeromonas_hydrophila_AH10__.RAST.CDS.266, Aeromonas_hydrophila_AH10__.RAST.CDS.789, Aeromonas_hydrophila_AH10__.RAST.CDS.386, Aeromonas_hydrophila_AH10__.RAST.CDS.2665, Aeromonas_hydrophila_AH10__.RAST.CDS.3008

Subsystem: Folate metabolism